Phosphatidylinositol phosphate biosynthesis in Actinobaculum suis

Class: Phospholipid metabolism. Proteins placed by automatic annotation (unreviewed entries).

Member. Genes: SAMN05421878_10534 (A0A1G7BK00)
  1,2-di-(9Z-octadecenoyl)-sn-glycero-3-cytidine-5'-diphosphate + 1D-myo-inositol 3-phosphate = 1,2-di-(9Z-octadecenoyl)-sn-glycero-3-phospho-(1D-myo-inositol-3-phosphate) + CMP + H(+) [RHEA:61216]
  a CDP-1,2-diacyl-sn-glycerol + 1D-myo-inositol 3-phosphate = a 1,2-diacyl-sn-glycero-3-phospho-(1D-myo-inositol-3-phosphate) + CMP + H(+) [RHEA:60504]
